16bestgem Dictyota dichotoma MALE, a genome-scale metabolic model of Dictyota dichotoma: subsystems with one or two reactions (part 10 of 11)

capsanthin and capsorubin biosynthesis
- violaxanthin => capsorubin in the cytosol. violaxanthin-capsorubin isomerase (ketone-forming), encoded by (D_dichotoma_M_contig589_16746_1) or (D_dichotoma_M_contig152_3701_1).
- antheraxanthin => capsanthin in the cytosol. antheraxanthin-capsanthin isomerase (ketone-forming), encoded by (D_dichotoma_M_contig589_16746_1) or (D_dichotoma_M_contig152_3701_1).

lactucaxanthin biosynthesis
- δ-carotene => ε-carotene in the cytosol. rxn07631, encoded by D_dichotoma_M_contig152_3701_1.

cardiolipin and phosphatidylethanolamine biosynthesis (Xanthomonas)
- a CDP-diacylglycerol + a phosphatidylglycerol => a cardiolipin + CMP + H+ in the cytosol. RXN-8141, encoded by D_dichotoma_M_contig480_14874_1.

L-lysine degradation VIII
- (S)-2-amino-6-oxohexanoate <=> 1-piperideine 6-carboxylate + H2O + H+ in the cytosol. 2-Aminoadipate 6-semialdehyde, no gene assigned.

L-lysine degradation VI
- (S)-2-amino-6-oxohexanoate <=> 1-piperideine 6-carboxylate + H2O + H+ in the cytosol. 2-Aminoadipate 6-semialdehyde, no gene assigned.

L-lysine degradation IX
- (S)-2-amino-6-oxohexanoate <=> 1-piperideine 6-carboxylate + H2O + H+ in the cytosol. 2-Aminoadipate 6-semialdehyde, no gene assigned.

L-lysine degradation IV
- glutarate semialdehyde + NADP+ + H2O => glutarate + NADPH + 2 H+ in the cytosol. RXN-8182, encoded by (D_dichotoma_M_contig985_20500_1) or (D_dichotoma_M_contig1443_3251_1).

L-lysine degradation X
- glutarate semialdehyde + NADP+ + H2O => glutarate + NADPH + 2 H+ in the cytosol. RXN-8182, encoded by (D_dichotoma_M_contig985_20500_1) or (D_dichotoma_M_contig1443_3251_1).

L-lysine degradation III
- glutarate semialdehyde + NADP+ + H2O => glutarate + NADPH + 2 H+ in the cytosol. RXN-8182, encoded by (D_dichotoma_M_contig985_20500_1) or (D_dichotoma_M_contig1443_3251_1).

L-lysine degradation I
- glutarate semialdehyde + NADP+ + H2O => glutarate + NADPH + 2 H+ in the cytosol. RXN-8182, encoded by (D_dichotoma_M_contig985_20500_1) or (D_dichotoma_M_contig1443_3251_1).

molybdenum cofactor biosynthesis
- H+ + molybdopterin + ATP => molybdopterin adenine dinucleotide + diphosphate in the cytosol. ATP:molybdopterin adenylyltransferase, encoded by (D_dichotoma_M_contig230_7783_1) or (D_dichotoma_M_contig517_15616_1) or (D_dichotoma_M_contig1856_5543_1).
- molybdopterin adenine dinucleotide + molybdate + H+ => MoO2-molybdopterin cofactor + AMP + H2O in the cytosol. Cnx1 (ambiguous), encoded by (D_dichotoma_M_contig1856_5543_1) or (D_dichotoma_M_contig230_7783_1) or (D_dichotoma_M_contig517_15616_1).

bis(tungstenpterin) cofactor biosynthesis
- H+ + molybdopterin + ATP => molybdopterin adenine dinucleotide + diphosphate in the cytosol. ATP:molybdopterin adenylyltransferase, encoded by (D_dichotoma_M_contig230_7783_1) or (D_dichotoma_M_contig517_15616_1) or (D_dichotoma_M_contig1856_5543_1).

icosapentaenoate biosynthesis I (lower eukaryotes)
- a [glycerolipid]-α-linolenate + dioxygen + 2 a ferrocytochrome b5 + 2 H+ => a [glycerolipid]-stearidonate + 2 a ferricytochrome b5 + 2 H2O in the cytosol. α-linolenate Δ6-desaturase, encoded by (D_dichotoma_M_contig516_15588_1) or (D_dichotoma_M_contig317_10944_1) or (D_dichotoma_M_contig219_7270_1).

molybdenum cofactor sulfulylation (eukaryotes)
- MoO3-molybdopterin cofactor + L-cysteine + a reduced two electron carrier => Mo(O)2(S)-molybdopterin cofactor + L-alanine + H2O + an oxidized electron carrier in the cytosol. Mo-molybdopterin cofactor sulfurase, encoded by (D_dichotoma_M_contig448_14215_1) or (D_dichotoma_M_contig9_19747_1) or (D_dichotoma_M_contig88_19559_1) or (D_dichotoma_M_contig88_19559_1 and D_dichotoma_M_contig9_19747_1).

betalamic acid biosynthesis
- L-dopa + dioxygen => H+ + 4,5-seco-dopa in the cytosol. 3,4-Dihydroxy-L-phenylalanine:oxygen 4,5-oxidoreductase, encoded by D_dichotoma_M_contig1707_4817_1.

betacyanin biosynthesis
- dopaquinone => H+ + leucodopachrome in the cytosol. rxn11972, no gene assigned.

L-tryptophan degradation I (via anthranilate)
- L-tryptophan + dioxygen => N-Formyl-L-kynurenine in the cytosol. D-tryptophan:oxygen 2,3-oxidoreductase (decyclizing), encoded by D_dichotoma_M_contig955_20271_1.

diethylphosphate degradation
- ethylphosphate + H2O => phosphate + ethanol in the cytosol. RXN-8748, encoded by D_dichotoma_M_contig383_12703_1.

4-nitrotoluene degradation II
- H+ + (2Z,4E)-2-amino-5-methyl-muconate + H2O => (E)-5-methyl-2-oxo-3-hex-3-enedioate + ammonium in the cytosol. RXN-8840, encoded by (D_dichotoma_M_contig465_14593_1) or (D_dichotoma_M_contig1783_5187_1).

alliin metabolism
- 2-aminoprop-2-enoate + H2O => pyruvate + ammonium in the cytosol. 2-Aminoacrylate aminohydrolase, no gene assigned.

propanethial S-oxide biosynthesis
- 2-aminoprop-2-enoate + H2O => pyruvate + ammonium in the cytosol. 2-Aminoacrylate aminohydrolase, no gene assigned.

(Z)-phenylmethanethial S-oxide biosynthesis
- 2-aminoprop-2-enoate + H2O => pyruvate + ammonium in the cytosol. 2-Aminoacrylate aminohydrolase, no gene assigned.

methiin metabolism
- 2-aminoprop-2-enoate + H2O => pyruvate + ammonium in the cytosol. 2-Aminoacrylate aminohydrolase, no gene assigned.

ethiin metabolism
- 2-aminoprop-2-enoate + H2O => pyruvate + ammonium in the cytosol. 2-Aminoacrylate aminohydrolase, no gene assigned.

isopropylamine degradation
- γ-glutamyl-isopropylamide + dioxygen + NAD(P)H + H+ => N-(γ-L-glutamyl)-L-alaninol + H2O + NAD(P)+ in the cytosol. RXN-8941, encoded by (D_dichotoma_M_contig296_10224_1) or (D_dichotoma_M_contig1097_829_1) or (D_dichotoma_M_contig773_18587_1) or (D_dichotoma_M_contig3511_11910_1) or (D_dichotoma_M_contig148_3451_1) or (D_dichotoma_M_contig21_6831_1).

peptidoglycan biosynthesis IV (Enterococcus faecium)
- UDP-N-acetyl-α-D-muramoyl-L-alanyl-γ-D-glutamyl-L-lysyl-D-alanyl-D-alanine + di-trans,octa-cis-undecaprenyl phosphate <=> UMP + Und-PP-Mur2Ac-L-Ala-γ-D-Glu-L-Lys-D-Ala-D-Ala in the cytosol. MraY transferase, encoded by D_dichotoma_M_contig144_3218_1.

peptidoglycan biosynthesis II (staphylococci)
- UDP-N-acetyl-α-D-muramoyl-L-alanyl-γ-D-glutamyl-L-lysyl-D-alanyl-D-alanine + di-trans,octa-cis-undecaprenyl phosphate <=> UMP + Und-PP-Mur2Ac-L-Ala-γ-D-Glu-L-Lys-D-Ala-D-Ala in the cytosol. MraY transferase, encoded by D_dichotoma_M_contig144_3218_1.

itaconate degradation
- itaconate + GTP + CoA => itaconyl-CoA + GDP + phosphate in the cytosol. Itaconate:CoA ligase (IDP-forming), encoded by (D_dichotoma_M_contig2510_8631_1) or (D_dichotoma_M_contig3293_11318_1) or (D_dichotoma_M_contig591_16773_1).

di-trans,poly-cis-undecaprenyl phosphate biosynthesis
- (2E,6E)-farnesyl diphosphate + 8 3-methylbut-3-en-1-yl diphosphate => di-trans,octa-cis-undecaprenyl diphosphate + 8 diphosphate in the cytosol. di-trans,poly-cis-Decaprenyl-diphosphate:isopentenyl-diphosphate, encoded by (D_dichotoma_M_contig2706_9351_1) or (D_dichotoma_M_contig22_7331_1).

beta-alanine biosynthesis IV
- spermine + dioxygen + H2O => spermidine + 3-aminopropanal + hydrogen peroxide in the cytosol. poylamine oxidase, encoded by (D_dichotoma_M_contig486_14992_1) or (D_dichotoma_M_contig1164_1357_1) or (D_dichotoma_M_contig1866_5589_1 and D_dichotoma_M_contig2021_6428_1).

spermine and spermidine degradation III
- spermine + dioxygen + H2O => spermidine + 3-aminopropanal + hydrogen peroxide in the cytosol. poylamine oxidase, encoded by (D_dichotoma_M_contig486_14992_1) or (D_dichotoma_M_contig1164_1357_1) or (D_dichotoma_M_contig1866_5589_1 and D_dichotoma_M_contig2021_6428_1).

3,5-dimethoxytoluene biosynthesis
- S-adenosyl-L-methionine + orcinol => H+ + 3-methoxy-5-hydroxytoluene + S-adenosyl-L-homocysteine in the cytosol. RXN-9017, encoded by D_dichotoma_M_contig1008_150_1 and D_dichotoma_M_contig1008_149_1.

all-trans-decaprenyl diphosphate biosynthesis
- (2E,6E)-farnesyl diphosphate + 7 3-methylbut-3-en-1-yl diphosphate => all-trans-decaprenyl diphosphate + 7 diphosphate in the cytosol. decaprenyl synthase, encoded by D_dichotoma_M_contig784_18673_1 and D_dichotoma_M_contig784_18672_1.

glutaminyl-tRNAgln biosynthesis via transamidation
- a tRNAGln + L-glutamate + ATP => an L-glutamyl-[tRNAGln] + AMP + diphosphate in the cytosol. RXN-9386, encoded by D_dichotoma_M_contig212_6962_1.

oleate biosynthesis IV (anaerobic)
- a (3R)-3-hydroxydodecanoyl-[acp] => a (2E)-dodec-2-enoyl-[acp] + H2O in the cytosol. (3R)-3-Hydroxybutanoyl-[acyl-carrier-protein] hydro-lyase, encoded by D_dichotoma_M_contig1250_1968_1.

mycobacterial sulfolipid biosynthesis
- a palmitoyl-[acp] + H2O => palmitate + a soluble [acyl-carrier protein] + H+ in the cytosol. fatty-acyl-ACP hydrolase, encoded by (D_dichotoma_M_contig451_14316_1) or (D_dichotoma_M_contig353_11959_1).

palmitoleate biosynthesis II (plants and bacteria)
- a palmitoleoyl-[acp] + H2O => palmitoleate + a soluble [acyl-carrier protein] + H+ in the cytosol. RXN-9550, encoded by (D_dichotoma_M_contig451_14316_1) or (D_dichotoma_M_contig353_11959_1).

sphingosine and sphingosine-1-phosphate metabolism
- palmitate + CoA + ATP => palmitoyl-CoA + diphosphate + AMP in the cytosol. Palmitate:CoA ligase (AMP-forming), encoded by (D_dichotoma_M_contig119_1519_1) or (D_dichotoma_M_contig2055_6580_1 and D_dichotoma_M_contig1910_5834_1 and D_dichotoma_M_contig1042_445_1) or (D_dichotoma_M_contig116_1304_1) or (D_dichotoma_M_contig574_16537_1) or (D_dichotoma_M_contig2055_6580_1) or (D_dichotoma_M_contig657_17501_1) or (D_dichotoma_M_contig5224_15715_1) or (D_dichotoma_M_contig1910_5834_1 and D_dichotoma_M_contig1042_445_1) or (D_dichotoma_M_contig1344_2602_1) or (D_dichotoma_M_contig278_9576_1) or (D_dichotoma_M_contig2050_6569_1).
- sphingosine + ATP => H+ + sphingosine 1-phosphate + ADP in the cytosol. rxn01411, encoded by (D_dichotoma_M_contig205_6561_1) or (D_dichotoma_M_contig2936_10156_1) or (D_dichotoma_M_contig205_6562_1 and D_dichotoma_M_contig205_6561_1 and D_dichotoma_M_contig2_6288_1) or (D_dichotoma_M_contig205_6562_1 and D_dichotoma_M_contig205_6561_1).

stearate biosynthesis III (fungi)
- stearoyl-CoA + H2O => CoA + H+ + stearate in the cytosol. fatty-acid-CoA thioesterase (octadecanoate), encoded by (D_dichotoma_M_contig588_16736_1 and D_dichotoma_M_contig822_19045_1) or (D_dichotoma_M_contig1044_456_1).

sporopollenin precursors biosynthesis
- stearoyl-CoA + H2O => CoA + H+ + stearate in the cytosol. fatty-acid-CoA thioesterase (octadecanoate), encoded by (D_dichotoma_M_contig588_16736_1 and D_dichotoma_M_contig822_19045_1) or (D_dichotoma_M_contig1044_456_1).

(5Z)-dodecenoate biosynthesis I
- a (3R)-3-hydroxydecanoyl-[acp] => a (2E)-dec-2-enoyl-[acp] + H2O in the cytosol. (3R)-3-hydroxydecanoyl-[acyl-carrier protein] hydro-lyase, encoded by D_dichotoma_M_contig1250_1968_1.

linoleate biosynthesis I (plants)
- oleoyl-CoA + a glycerolipid <=> a [glycerolipid]-oleate + CoA in the cytosol. RXN-9670, encoded by (D_dichotoma_M_contig2871_9914_1 and D_dichotoma_M_contig1139_1157_1) or (D_dichotoma_M_contig1454_3326_1 and D_dichotoma_M_contig1396_2928_1) or (D_dichotoma_M_contig518_15624_1) or (D_dichotoma_M_contig1584_4049_1) or (D_dichotoma_M_contig599_16843_1) or (D_dichotoma_M_contig693_17810_1) or (D_dichotoma_M_contig1139_1157_1) or (D_dichotoma_M_contig3143_10869_1 and D_dichotoma_M_contig1085_726_1) or (D_dichotoma_M_contig148_3448_1).

dimorphecolate biosynthesis
- oleoyl-CoA + a glycerolipid <=> a [glycerolipid]-oleate + CoA in the cytosol. RXN-9670, encoded by (D_dichotoma_M_contig2871_9914_1 and D_dichotoma_M_contig1139_1157_1) or (D_dichotoma_M_contig1454_3326_1 and D_dichotoma_M_contig1396_2928_1) or (D_dichotoma_M_contig518_15624_1) or (D_dichotoma_M_contig1584_4049_1) or (D_dichotoma_M_contig599_16843_1) or (D_dichotoma_M_contig693_17810_1) or (D_dichotoma_M_contig1139_1157_1) or (D_dichotoma_M_contig3143_10869_1 and D_dichotoma_M_contig1085_726_1) or (D_dichotoma_M_contig148_3448_1).

dimethylsulfoniopropanoate biosynthesis I (Wollastonia)
- dimethyl(3-oxopropyl)sulfanium + H2O + NAD+ => dimethylsulfoniopropanoate + NADH + 2 H+ in the cytosol. RXN-9758, encoded by (D_dichotoma_M_contig510_15497_1 and D_dichotoma_M_contig4100_13431_1) or (D_dichotoma_M_contig510_15497_1) or (D_dichotoma_M_contig4100_13431_1).

dimethylsulfoniopropanoate biosynthesis II (Spartina)
- dimethyl(3-oxopropyl)sulfanium + H2O + NAD+ => dimethylsulfoniopropanoate + NADH + 2 H+ in the cytosol. RXN-9758, encoded by (D_dichotoma_M_contig510_15497_1 and D_dichotoma_M_contig4100_13431_1) or (D_dichotoma_M_contig510_15497_1) or (D_dichotoma_M_contig4100_13431_1).

arsenate detoxification III
- arsenate + glutathione + a reduced glutaredoxin + 2 H+ => arsenous acid + a [glutaredoxin]-glutathione disulfide + H2O in the cytosol. arsenate reductase (glutaredoxin), encoded by (D_dichotoma_M_contig1726_4917_1) or (D_dichotoma_M_contig852_19313_1) or (D_dichotoma_M_contig18_5293_1).

arsenic detoxification (plants)
- arsenate + glutathione + a reduced glutaredoxin + 2 H+ => arsenous acid + a [glutaredoxin]-glutathione disulfide + H2O in the cytosol. arsenate reductase (glutaredoxin), encoded by (D_dichotoma_M_contig1726_4917_1) or (D_dichotoma_M_contig852_19313_1) or (D_dichotoma_M_contig18_5293_1).

3,5-dichlorocatechol degradation
- 2-chloro-cis-dienelactone + H2O => H+ + 2-chloromaleylacetate in the cytosol. rxn03801, encoded by (D_dichotoma_M_contig10_66_1) or (D_dichotoma_M_contig1250_1959_1) or (D_dichotoma_M_contig627_17165_1) or (D_dichotoma_M_contig1118_997_1) or (D_dichotoma_M_contig616_17058_1) or (D_dichotoma_M_contig1118_998_1).

3-chlorocatechol degradation I (ortho)
- trans-dienelactone + H2O => H+ + 2-maleylacetate in the cytosol. 4-carboxymethylenebut-2-en-4-olide lactonohydrolase, encoded by (D_dichotoma_M_contig1118_997_1) or (D_dichotoma_M_contig10_66_1) or (D_dichotoma_M_contig1250_1959_1) or (D_dichotoma_M_contig1118_998_1) or (D_dichotoma_M_contig627_17165_1) or (D_dichotoma_M_contig616_17058_1).

4,5-dichlorocatechol degradation
- 5-chloro-trans-dienelactone + H2O => 5-chloromaleylacetate + H+ in the cytosol. RXN-9887, encoded by (D_dichotoma_M_contig1118_997_1) or (D_dichotoma_M_contig1250_1959_1) or (D_dichotoma_M_contig627_17165_1) or (D_dichotoma_M_contig10_66_1) or (D_dichotoma_M_contig616_17058_1) or (D_dichotoma_M_contig1118_998_1).

3,4,6-trichlorocatechol degradation
- 2,5-dichloro-trans-dienelactone + H2O => 2,5-dichloromaleylacetate + H+ in the cytosol. 4-carboxymethylenebut-2-en-4-olide lactonohydrolase, encoded by (D_dichotoma_M_contig10_66_1) or (D_dichotoma_M_contig1250_1959_1) or (D_dichotoma_M_contig627_17165_1) or (D_dichotoma_M_contig1118_997_1) or (D_dichotoma_M_contig616_17058_1) or (D_dichotoma_M_contig1118_998_1).

chlorosalicylate degradation
- 2 H+ + 4-chlorosalicylate + dioxygen + NADH => 4-chlorocatechol + CO2 + H2O + NAD+ in the cytosol. 4-chlorosalicylate monooxygenase, encoded by (D_dichotoma_M_contig64_17353_1) or (D_dichotoma_M_contig2251_7549_1) or (D_dichotoma_M_contig1954_6032_1) or (D_dichotoma_M_contig273_9436_1).
- NADH + 2 H+ + 5-chlorosalicylate + dioxygen => 4-chlorocatechol + H2O + CO2 + NAD+ in the cytosol. 5-chlorosalicylate 1-monooxygenase, encoded by (D_dichotoma_M_contig64_17353_1) or (D_dichotoma_M_contig2251_7549_1) or (D_dichotoma_M_contig1954_6032_1) or (D_dichotoma_M_contig273_9436_1).

acrylate degradation
- 3-oxopropanoate + CoA + NAD(P)+ => acetyl-CoA + CO2 + NAD(P)H in the cytosol. 3-Oxopropanoate:NAD+ oxidoreductase (decarboxylating,, encoded by (D_dichotoma_M_contig356_12021_1) or (D_dichotoma_M_contig66_17524_1) or (D_dichotoma_M_contig1055_516_1) or (D_dichotoma_M_contig1798_5242_1).

CMP-N-acetylneuraminate biosynthesis II (bacteria)
- UDP-N-acetyl-α-D-glucosamine + H2O => N-acetyl-α-D-mannosamine + UDP + H+ in the cytosol. RXN-9987, encoded by D_dichotoma_M_contig510_15493_1.

queuosine biosynthesis
- preQ0 + 2 NADPH + 3 H+ => preQ1 + 2 NADP+ in the cytosol. queuine:NADP+ oxidoreductase, encoded by D_dichotoma_M_contig9_19743_1.
- a guanine34 in tRNA + preQ1 => guanine + a 7-aminomethyl-7-deazaguanosine34 in tRNA in the cytosol. Q-insertase, encoded by D_dichotoma_M_contig338_11529_1.

queuosine biosynthesis III (queuosine salvage)
- a guanine34 in tRNA + preQ1 => guanine + a 7-aminomethyl-7-deazaguanosine34 in tRNA in the cytosol. Q-insertase, encoded by D_dichotoma_M_contig338_11529_1.

DIBOA-glucoside biosynthesis
- (1S,2R)-1-C-(indol-3-yl)glycerol 3-phosphate <=> indole + D-glyceraldehyde 3-phosphate in the cytosol. indole-3-glycerol-phosphate lyase, encoded by (D_dichotoma_M_contig1530_3766_1) or (D_dichotoma_M_contig2134_7029_1) or (D_dichotoma_M_contig1250_1961_1).

taurine degradation IV
- taurine + 2-oxoglutarate + dioxygen => H+ + sulfite + 2-aminoacetaldehyde + succinate + CO2 in the cytosol. Taurine, 2-oxoglutarate:O2 oxidoreductase (sulfite-forming), encoded by D_dichotoma_M_contig454_14391_1.

detoxification of reactive carbonyls in chloroplasts
- H+ + methylglyoxal + NADPH => hydroxyacetone + NADP+ in the cytosol. aldose reductase (methylglyoxal), encoded by (D_dichotoma_M_contig61_16988_1) or (D_dichotoma_M_contig50_15300_1) or (D_dichotoma_M_contig1098_839_1) or (D_dichotoma_M_contig1710_4838_1) or (D_dichotoma_M_contig1862_5570_1) or (D_dichotoma_M_contig3786_12595_1 and D_dichotoma_M_contig61_16988_1) or (D_dichotoma_M_contig3712_12448_1) or (D_dichotoma_M_contig1862_5570_1 and D_dichotoma_M_contig50_15300_1) or (D_dichotoma_M_contig3786_12595_1).

methylglyoxal degradation III
- H+ + methylglyoxal + NADPH => hydroxyacetone + NADP+ in the cytosol. aldose reductase (methylglyoxal), encoded by (D_dichotoma_M_contig61_16988_1) or (D_dichotoma_M_contig50_15300_1) or (D_dichotoma_M_contig1098_839_1) or (D_dichotoma_M_contig1710_4838_1) or (D_dichotoma_M_contig1862_5570_1) or (D_dichotoma_M_contig3786_12595_1 and D_dichotoma_M_contig61_16988_1) or (D_dichotoma_M_contig3712_12448_1) or (D_dichotoma_M_contig1862_5570_1 and D_dichotoma_M_contig50_15300_1) or (D_dichotoma_M_contig3786_12595_1).

candicidin biosynthesis
- acetyl-CoA + a [carboxyl-carrier protein dimer]-N6-carboxybiotinyl-L-lysine => malonyl-CoA + a [biotin carboxyl-carrier-protein dimer]-N6-biotinyl-L-lysine in the cytosol. RXN0-5055, encoded by (D_dichotoma_M_contig945_20169_1) or (D_dichotoma_M_contig144_3226_1) or (D_dichotoma_M_contig1757_5070_1) or (D_dichotoma_M_contig275_9482_1) or (D_dichotoma_M_contig2581_8892_1) or (D_dichotoma_M_contig961_20333_1) or (D_dichotoma_M_contig2075_6722_1) or (D_dichotoma_M_contig9_19742_1) or (D_dichotoma_M_contig1301_2343_1) or (D_dichotoma_M_contig1190_1543_1) or (D_dichotoma_M_contig1757_5070_1 and D_dichotoma_M_contig144_3226_1) or (D_dichotoma_M_contig2298_7747_1) or (D_dichotoma_M_contig24_8181_1).

lipoate biosynthesis and incorporation II
- a [lipoyl-carrier protein]-L-lysine + octanoate + ATP => a [lipoyl-carrier protein] N6-octanoyl-L-lysine + AMP + diphosphate + H+ in the cytosol. RXN0-5098, encoded by (D_dichotoma_M_contig1560_3921_1) or (D_dichotoma_M_contig1749_5023_1) or (D_dichotoma_M_contig1108_936_1 and D_dichotoma_M_contig1673_4633_1) or (D_dichotoma_M_contig53_15821_1 and D_dichotoma_M_contig4674_14628_1) or (D_dichotoma_M_contig1095_820_1).
- 2 S-adenosyl-L-methionine + a [lipoyl-carrier protein] N6-octanoyl-L-lysine + an [Fe-S] cluster scaffold protein carrying a [4Fe-4S]+2 cluster + 6 H+ + 2 a reduced ferredoxin [iron-sulfur] cluster => a [lipoyl-carrier protein]-N6-[(R)-dihydrolipoyl]-L-lysine + 2 5'-deoxyadenosine + 2 L-methionine + an [Fe-S] cluster scaffold protein + 2 S2- + 4 Fe2+ + 2 an oxidized ferredoxin [iron-sulfur] cluster in the cytosol. LS, encoded by (D_dichotoma_M_contig1749_5023_1) or (D_dichotoma_M_contig1560_3921_1) or (D_dichotoma_M_contig11_849_1) or (D_dichotoma_M_contig345_11718_1) or (D_dichotoma_M_contig280_9686_1) or (D_dichotoma_M_contig2998_10347_1) or (D_dichotoma_M_contig1033_366_1) or (D_dichotoma_M_contig45_14272_1) or (D_dichotoma_M_contig1560_3921_1 and D_dichotoma_M_contig1749_5023_1) or (D_dichotoma_M_contig2666_9188_1) or (D_dichotoma_M_contig280_9686_1 and D_dichotoma_M_contig345_11718_1) or (D_dichotoma_M_contig4674_14628_1).

cyanuric acid degradation I
- carbamate + 2 H+ => CO2 + ammonium in the cytosol. cyanase, no gene assigned.

uracil degradation III
- carbamate + 2 H+ => CO2 + ammonium in the cytosol. cyanase, no gene assigned.

cyanuric acid degradation II
- carbamate + 2 H+ => CO2 + ammonium in the cytosol. cyanase, no gene assigned.

urea degradation I
- carbamate + 2 H+ => CO2 + ammonium in the cytosol. cyanase, no gene assigned.

allantoin degradation IV (anaerobic)
- carbamate + 2 H+ => CO2 + ammonium in the cytosol. cyanase, no gene assigned.

cyanate degradation
- carbamate + 2 H+ => CO2 + ammonium in the cytosol. cyanase, no gene assigned.
- hydrogencarbonate + H+ <=> CO2 + H2O in the cytosol. Carbonic acid hydro-lyase, encoded by (D_dichotoma_M_contig2437_8355_1) or (D_dichotoma_M_contig14_2962_1 and D_dichotoma_M_contig2472_8486_1 and D_dichotoma_M_contig3194_11015_1 and D_dichotoma_M_contig2472_8487_1 and D_dichotoma_M_contig3194_11014_1 and D_dichotoma_M_contig559_16304_1 and D_dichotoma_M_contig754_18390_1) or (D_dichotoma_M_contig138_2807_1 and D_dichotoma_M_contig501_15328_1) or (D_dichotoma_M_contig14_2962_1 and D_dichotoma_M_contig2472_8486_1 and D_dichotoma_M_contig3194_11015_1 and D_dichotoma_M_contig2472_8487_1 and D_dichotoma_M_contig3194_11014_1 and D_dichotoma_M_contig754_18390_1) or (D_dichotoma_M_contig501_15328_1) or (D_dichotoma_M_contig559_16304_1) or (D_dichotoma_M_contig2301_7790_1) or (D_dichotoma_M_contig138_2807_1) or (D_dichotoma_M_contig767_18521_1).

glycerol-3-phosphate to cytochrome bo oxidase electron transfer
- a ubiquinone + sn-glycerol 3-phosphate => a ubiquinol + glycerone phosphate in the cytosol. sn-glycerol 3-phosphate:ubiquinone oxidoreductase, encoded by (D_dichotoma_M_contig752_18366_1) or (D_dichotoma_M_contig562_16372_1) or (D_dichotoma_M_contig484_14969_1) or (D_dichotoma_M_contig326_11219_1) or (D_dichotoma_M_contig356_12022_1).

4-aminobutanoate degradation III
- succinate semialdehyde + NAD(P)+ + H2O => NAD(P)H + succinate + 2 H+ in the cytosol. Succinate-semialdehyde:NAD+ oxidoreductase, encoded by (D_dichotoma_M_contig1443_3251_1) or (D_dichotoma_M_contig985_20500_1).

NADH to cytochrome bo oxidase electron transfer II
- a ubiquinone + NADH + H+ => a ubiquinol + NAD+ in the cytosol. NADH dehydrogenase (ubiquinone), encoded by (D_dichotoma_M_contig1490_3518_1) or (D_dichotoma_M_contig262_9034_1) or (D_dichotoma_M_contig43_13878_1) or (D_dichotoma_M_contig2754_9496_1) or (D_dichotoma_M_contig497_15201_1) or (D_dichotoma_M_contig106_556_1) or (D_dichotoma_M_contig69_17773_1) or (D_dichotoma_M_contig1310_2406_1) or (D_dichotoma_M_contig1595_4122_1) or (D_dichotoma_M_contig3858_12774_1) or (D_dichotoma_M_contig311_10771_1) or (D_dichotoma_M_contig179_5203_1) or (D_dichotoma_M_contig108_691_1) or (D_dichotoma_M_contig179_5203_1 and D_dichotoma_M_contig106_556_1) or (D_dichotoma_M_contig223_7454_1) or (D_dichotoma_M_contig19_5764_1) or (D_dichotoma_M_contig4120_13474_1) or (D_dichotoma_M_contig66_17530_1 and D_dichotoma_M_contig4120_13478_1) or (D_dichotoma_M_contig4120_13473_1) or (D_dichotoma_M_contig1588_4071_1 and D_dichotoma_M_contig4120_13480_1) or (D_dichotoma_M_contig890_19668_1) or (D_dichotoma_M_contig4120_13486_1) or (D_dichotoma_M_contig26_8959_1) or (D_dichotoma_M_contig479_14844_1) or (D_dichotoma_M_contig1748_5020_1) or (D_dichotoma_M_contig1543_3831_1) or (D_dichotoma_M_contig268_9243_1) or (D_dichotoma_M_contig3333_11442_1) or (D_dichotoma_M_contig3858_12775_1).

nitrate reduction VIIIb (dissimilatory)
- a ubiquinone + NADH + H+ => a ubiquinol + NAD+ in the cytosol. NADH dehydrogenase (ubiquinone), encoded by (D_dichotoma_M_contig1490_3518_1) or (D_dichotoma_M_contig262_9034_1) or (D_dichotoma_M_contig43_13878_1) or (D_dichotoma_M_contig2754_9496_1) or (D_dichotoma_M_contig497_15201_1) or (D_dichotoma_M_contig106_556_1) or (D_dichotoma_M_contig69_17773_1) or (D_dichotoma_M_contig1310_2406_1) or (D_dichotoma_M_contig1595_4122_1) or (D_dichotoma_M_contig3858_12774_1) or (D_dichotoma_M_contig311_10771_1) or (D_dichotoma_M_contig179_5203_1) or (D_dichotoma_M_contig108_691_1) or (D_dichotoma_M_contig179_5203_1 and D_dichotoma_M_contig106_556_1) or (D_dichotoma_M_contig223_7454_1) or (D_dichotoma_M_contig19_5764_1) or (D_dichotoma_M_contig4120_13474_1) or (D_dichotoma_M_contig66_17530_1 and D_dichotoma_M_contig4120_13478_1) or (D_dichotoma_M_contig4120_13473_1) or (D_dichotoma_M_contig1588_4071_1 and D_dichotoma_M_contig4120_13480_1) or (D_dichotoma_M_contig890_19668_1) or (D_dichotoma_M_contig4120_13486_1) or (D_dichotoma_M_contig26_8959_1) or (D_dichotoma_M_contig479_14844_1) or (D_dichotoma_M_contig1748_5020_1) or (D_dichotoma_M_contig1543_3831_1) or (D_dichotoma_M_contig268_9243_1) or (D_dichotoma_M_contig3333_11442_1) or (D_dichotoma_M_contig3858_12775_1).

NADH to cytochrome bd oxidase electron transfer II
- a ubiquinone + NADH + H+ => a ubiquinol + NAD+ in the cytosol. NADH dehydrogenase (ubiquinone), encoded by (D_dichotoma_M_contig1490_3518_1) or (D_dichotoma_M_contig262_9034_1) or (D_dichotoma_M_contig43_13878_1) or (D_dichotoma_M_contig2754_9496_1) or (D_dichotoma_M_contig497_15201_1) or (D_dichotoma_M_contig106_556_1) or (D_dichotoma_M_contig69_17773_1) or (D_dichotoma_M_contig1310_2406_1) or (D_dichotoma_M_contig1595_4122_1) or (D_dichotoma_M_contig3858_12774_1) or (D_dichotoma_M_contig311_10771_1) or (D_dichotoma_M_contig179_5203_1) or (D_dichotoma_M_contig108_691_1) or (D_dichotoma_M_contig179_5203_1 and D_dichotoma_M_contig106_556_1) or (D_dichotoma_M_contig223_7454_1) or (D_dichotoma_M_contig19_5764_1) or (D_dichotoma_M_contig4120_13474_1) or (D_dichotoma_M_contig66_17530_1 and D_dichotoma_M_contig4120_13478_1) or (D_dichotoma_M_contig4120_13473_1) or (D_dichotoma_M_contig1588_4071_1 and D_dichotoma_M_contig4120_13480_1) or (D_dichotoma_M_contig890_19668_1) or (D_dichotoma_M_contig4120_13486_1) or (D_dichotoma_M_contig26_8959_1) or (D_dichotoma_M_contig479_14844_1) or (D_dichotoma_M_contig1748_5020_1) or (D_dichotoma_M_contig1543_3831_1) or (D_dichotoma_M_contig268_9243_1) or (D_dichotoma_M_contig3333_11442_1) or (D_dichotoma_M_contig3858_12775_1).

cis-zeatin biosynthesis
- prenyl diphosphate + an adenosine37 in tRNA => N6-(3-methylbut-2-en-1-yl)-adenosine37 in tRNA + diphosphate in the cytosol. IPP transferase, encoded by D_dichotoma_M_contig313_10831_1.

methylphosphonate degradation I
- 5-phospho-α-D-ribose 1,2-cyclic phosphate + H2O => H+ + α-D-ribose 1,5-bisphosphate in the cytosol. phosphoribosyl 1,2-cyclic phosphodiesterase, encoded by D_dichotoma_M_contig3867_12794_1.

proline to cytochrome bo oxidase electron transfer
- a ubiquinone + L-proline => a ubiquinol + H+ + (S)-1-pyrroline-5-carboxylate in the cytosol. RXN0-7008, encoded by D_dichotoma_M_contig2352_7993_1.

theophylline degradation
- xanthine + NAD+ + H2O <=> urate + NADH + H+ in the cytosol. xanthine:NAD+ oxidoreductase, encoded by (D_dichotoma_M_contig435_13987_1 and D_dichotoma_M_contig435_13988_1) or (D_dichotoma_M_contig1298_2267_1) or (D_dichotoma_M_contig282_9749_1).
- xanthine + dioxygen + H2O => urate + hydrogen peroxide in the cytosol. Xanthine:oxygen oxidoreductase, encoded by (D_dichotoma_M_contig435_13987_1 and D_dichotoma_M_contig435_13988_1) or (D_dichotoma_M_contig1298_2267_1) or (D_dichotoma_M_contig282_9749_1).

lipoate biosynthesis and incorporation I
- an octanoyl-[acp] + a [lipoyl-carrier protein]-L-lysine => a [lipoyl-carrier protein] N6-octanoyl-L-lysine + a soluble [acyl-carrier protein] + H+ in the cytosol. LipB, encoded by (D_dichotoma_M_contig53_15821_1 and D_dichotoma_M_contig4674_14628_1) or (D_dichotoma_M_contig76_18434_1) or (D_dichotoma_M_contig110_880_1) or (D_dichotoma_M_contig53_15821_1) or (D_dichotoma_M_contig4674_14628_1) or (D_dichotoma_M_contig932_20061_1).
- 2 S-adenosyl-L-methionine + a [lipoyl-carrier protein] N6-octanoyl-L-lysine + an [Fe-S] cluster scaffold protein carrying a [4Fe-4S]+2 cluster + 6 H+ + 2 a reduced ferredoxin [iron-sulfur] cluster => a [lipoyl-carrier protein]-N6-[(R)-dihydrolipoyl]-L-lysine + 2 5'-deoxyadenosine + 2 L-methionine + an [Fe-S] cluster scaffold protein + 2 S2- + 4 Fe2+ + 2 an oxidized ferredoxin [iron-sulfur] cluster in the cytosol. LS, encoded by (D_dichotoma_M_contig1749_5023_1) or (D_dichotoma_M_contig1560_3921_1) or (D_dichotoma_M_contig11_849_1) or (D_dichotoma_M_contig345_11718_1) or (D_dichotoma_M_contig280_9686_1) or (D_dichotoma_M_contig2998_10347_1) or (D_dichotoma_M_contig1033_366_1) or (D_dichotoma_M_contig45_14272_1) or (D_dichotoma_M_contig1560_3921_1 and D_dichotoma_M_contig1749_5023_1) or (D_dichotoma_M_contig2666_9188_1) or (D_dichotoma_M_contig280_9686_1 and D_dichotoma_M_contig345_11718_1) or (D_dichotoma_M_contig4674_14628_1).

guaiacol biosynthesis
- S-adenosyl-L-methionine + catechol => guaiacol + S-adenosyl-L-homocysteine + H+ in the cytosol. catecho O-methyltransferase, encoded by D_dichotoma_M_contig1008_150_1 and D_dichotoma_M_contig1008_149_1.

actinorhodin biosynthesis
- a 3,5,7,9,11,13,15-hepta-oxo-hexadecanoyl-[PKS-acp] + NADPH + H+ => NADP+ + 9-hydroxy-3,5,7,11,13,15-hexaoxohexadecanoyl-[PKS-acp] in the cytosol. RXN1A0-6303, encoded by (D_dichotoma_M_contig414_13521_1) or (D_dichotoma_M_contig3634_12218_1 and D_dichotoma_M_contig3634_12222_1 and D_dichotoma_M_contig2166_7180_1) or (D_dichotoma_M_contig1098_839_1) or (D_dichotoma_M_contig1012_192_1) or (D_dichotoma_M_contig1862_5570_1 and D_dichotoma_M_contig50_15300_1) or (D_dichotoma_M_contig6_16868_1 and D_dichotoma_M_contig36_12122_1 and D_dichotoma_M_contig970_20400_1) or (D_dichotoma_M_contig217_7196_1) or (D_dichotoma_M_contig1710_4838_1).

delta-carotene biosynthesis
- all-trans-lycopene => δ-carotene in the cytosol. rxn04772, encoded by D_dichotoma_M_contig152_3701_1.
- δ-carotene => α-carotene in the cytosol. rxn04771, encoded by D_dichotoma_M_contig152_3701_1.

lutein biosynthesis
- δ-carotene => α-carotene in the cytosol. rxn04771, encoded by D_dichotoma_M_contig152_3701_1.

okenone biosynthesis
- all-trans-lycopene => γ-carotene in the cytosol. rxn03646, encoded by D_dichotoma_M_contig152_3701_1.

chlorobactene biosynthesis
- all-trans-lycopene => γ-carotene in the cytosol. rxn03646, encoded by D_dichotoma_M_contig152_3701_1.

beta-carotene biosynthesis
- all-trans-lycopene => γ-carotene in the cytosol. rxn03646, encoded by D_dichotoma_M_contig152_3701_1.
- γ-carotene => β-carotene in the cytosol. rxn11574, encoded by D_dichotoma_M_contig152_3701_1.

isorenieratene biosynthesis I (actinobacteria)
- all-trans-lycopene => γ-carotene in the cytosol. rxn03646, encoded by D_dichotoma_M_contig152_3701_1.
- γ-carotene => β-carotene in the cytosol. rxn11574, encoded by D_dichotoma_M_contig152_3701_1.

chlorophyll a biosynthesis III
- chlorophyllide a + phytyl diphosphate + H+ <=> chlorophyll a + diphosphate in the cytosol. chlorophyllide-a:phytyl-diphosphate phytyltransferase, encoded by D_dichotoma_M_contig42_13633_1.

succinate to plastoquinol oxidase
- succinate [extracellular] + a plastoquinone [cytosol] => fumarate [extracellular] + a plastoquinol [cytosol]. succinate dehydrogenase (ubiquinone), encoded by (D_dichotoma_M_contig162_4343_1) or (D_dichotoma_M_contig138_2808_1) or (D_dichotoma_M_contig103_336_1) or (D_dichotoma_M_contig353_11946_1) or (D_dichotoma_M_contig997_20567_1 and D_dichotoma_M_contig2319_7858_1).

lipid IVA biosynthesis (2,3-diamino-2,3-dideoxy-D-glucopyranose-containing)
- dephospho-lipid IVA (Brucella) + ATP => lipid IVA (Brucella) + ADP + H+ in the cytosol. RXN2B4Q-53, encoded by D_dichotoma_M_contig1527_3741_1.

lipid IVA biosynthesis (H. pylori)
- lipid A disaccharide (H. pylori) + ATP => lipid IVA (H. pylori) + ADP + H+ in the cytosol. RXN2DNV-3, encoded by D_dichotoma_M_contig1527_3741_1.

serotonin and melatonin biosynthesis
- 5-hydroxy-L-tryptophan + H+ => serotonin + CO2 in the cytosol. 5-hydroxytryptophan decarboxylase, encoded by (D_dichotoma_M_contig421_13676_1 and D_dichotoma_M_contig421_13677_1) or (D_dichotoma_M_contig2807_9705_1 and D_dichotoma_M_contig1790_5214_1 and D_dichotoma_M_contig1389_2861_1 and D_dichotoma_M_contig886_19634_1) or (D_dichotoma_M_contig53_15822_1) or (D_dichotoma_M_contig421_13676_1) or (D_dichotoma_M_contig2807_9705_1 and D_dichotoma_M_contig1389_2861_1) or (D_dichotoma_M_contig421_13677_1) or (D_dichotoma_M_contig1427_3126_1 and D_dichotoma_M_contig869_19444_1).

ergosterol biosynthesis I
- S-adenosyl-L-methionine + zymosterol => H+ + S-adenosyl-L-homocysteine + fecosterol in the cytosol. S-Adenosyl-L-methionine:zymosterol C-methyltransferase, encoded by (D_dichotoma_M_contig879_19542_1) or (D_dichotoma_M_contig202_6411_1) or (D_dichotoma_M_contig202_6411_1 and D_dichotoma_M_contig879_19542_1).
- episterol + dioxygen + 2 a ferrocytochrome b5 + 2 H+ => ergosta-5,7,24(28)-trien-3β-ol + 2 H2O + 2 a ferricytochrome b5 in the cytosol. C-5 sterol desaturase, encoded by (D_dichotoma_M_contig592_16783_1) or (D_dichotoma_M_contig76_18432_1).

salidroside biosynthesis
- H+ + (4-hydroxyphenyl)acetaldehyde + NADH => 4-tyrosol + NAD+ in the cytosol. 4-Hydroxyphenylethanol:NAD+ oxidoreductase, encoded by (D_dichotoma_M_contig1493_3534_1) or (D_dichotoma_M_contig871_19487_1).
- L-tyrosine + H+ => tyramine + CO2 in the cytosol. L-Tyrosine carboxy-lyase, encoded by (D_dichotoma_M_contig421_13676_1) or (D_dichotoma_M_contig53_15822_1) or (D_dichotoma_M_contig421_13676_1 and D_dichotoma_M_contig421_13677_1) or (D_dichotoma_M_contig2807_9705_1 and D_dichotoma_M_contig1389_2861_1) or (D_dichotoma_M_contig1427_3126_1 and D_dichotoma_M_contig869_19444_1) or (D_dichotoma_M_contig2807_9705_1 and D_dichotoma_M_contig1790_5214_1 and D_dichotoma_M_contig1389_2861_1 and D_dichotoma_M_contig886_19634_1) or (D_dichotoma_M_contig421_13677_1).

betaxanthin biosynthesis (via dopamine)
- H+ + L-dopa => dopamine + CO2 in the cytosol. 3-Hydroxy-L-tyrosine carboxy-lyase, encoded by (D_dichotoma_M_contig421_13677_1) or (D_dichotoma_M_contig2807_9705_1 and D_dichotoma_M_contig1389_2861_1) or (D_dichotoma_M_contig53_15822_1) or (D_dichotoma_M_contig421_13676_1 and D_dichotoma_M_contig421_13677_1) or (D_dichotoma_M_contig421_13676_1) or (D_dichotoma_M_contig1427_3126_1 and D_dichotoma_M_contig869_19444_1) or (D_dichotoma_M_contig2807_9705_1 and D_dichotoma_M_contig1790_5214_1 and D_dichotoma_M_contig1389_2861_1 and D_dichotoma_M_contig886_19634_1).

L-dopa degradation II (bacterial)
- H+ + L-dopa => dopamine + CO2 in the cytosol. 3-Hydroxy-L-tyrosine carboxy-lyase, encoded by (D_dichotoma_M_contig421_13677_1) or (D_dichotoma_M_contig2807_9705_1 and D_dichotoma_M_contig1389_2861_1) or (D_dichotoma_M_contig53_15822_1) or (D_dichotoma_M_contig421_13676_1 and D_dichotoma_M_contig421_13677_1) or (D_dichotoma_M_contig421_13676_1) or (D_dichotoma_M_contig1427_3126_1 and D_dichotoma_M_contig869_19444_1) or (D_dichotoma_M_contig2807_9705_1 and D_dichotoma_M_contig1790_5214_1 and D_dichotoma_M_contig1389_2861_1 and D_dichotoma_M_contig886_19634_1).

betaxanthin biosynthesis
- H+ + L-dopa => dopamine + CO2 in the cytosol. 3-Hydroxy-L-tyrosine carboxy-lyase, encoded by (D_dichotoma_M_contig421_13677_1) or (D_dichotoma_M_contig2807_9705_1 and D_dichotoma_M_contig1389_2861_1) or (D_dichotoma_M_contig53_15822_1) or (D_dichotoma_M_contig421_13676_1 and D_dichotoma_M_contig421_13677_1) or (D_dichotoma_M_contig421_13676_1) or (D_dichotoma_M_contig1427_3126_1 and D_dichotoma_M_contig869_19444_1) or (D_dichotoma_M_contig2807_9705_1 and D_dichotoma_M_contig1790_5214_1 and D_dichotoma_M_contig1389_2861_1 and D_dichotoma_M_contig886_19634_1).
- S-adenosyl-L-methionine + dopamine => H+ + S-adenosyl-L-homocysteine + 3-methoxytyramine in the cytosol. S-Adenosyl-L-methionine:catechol O-methyltransferase, encoded by D_dichotoma_M_contig1008_150_1 and D_dichotoma_M_contig1008_149_1.

hypotaurine degradation
- acetaldehyde + H2O + NAD+ => acetate + NADH + 2 H+ in the cytosol. Acetaldehyde:NAD+ oxidoreductase, encoded by (D_dichotoma_M_contig1301_2343_1) or (D_dichotoma_M_contig1190_1543_1) or (D_dichotoma_M_contig510_15497_1 and D_dichotoma_M_contig4100_13431_1) or (D_dichotoma_M_contig510_15497_1) or (D_dichotoma_M_contig1089_759_1) or (D_dichotoma_M_contig4100_13431_1) or (D_dichotoma_M_contig945_20169_1) or (D_dichotoma_M_contig1443_3251_1) or (D_dichotoma_M_contig66_17524_1) or (D_dichotoma_M_contig471_14704_1).

sterol biosynthesis (methylotrophs)
- 4,4-dimethyl-5-α-cholesta-8,14,24-trien-3-β-ol + NADPH + H+ => 14-demethyllanosterol + NADP+ in the cytosol. 14-demethyllanosterol Δ14 reductase, encoded by (D_dichotoma_M_contig331_11380_1) or (D_dichotoma_M_contig645_17398_1).